Cellular respiration > oxidative phosphorylation > ATP synthase complex > membrane MF0 subcomplex
Micromonas commoda, MapMan bin assignment (PLAZA 5.0)

Identifier: 2.4.6.1
Parent bin: Cellular respiration > oxidative phosphorylation > ATP synthase complex
Child terms with annotated genes: Cellular respiration > oxidative phosphorylation > ATP synthase complex > membrane MF0 subcomplex > subunit d (1); Cellular respiration > oxidative phosphorylation > ATP synthase complex > membrane MF0 subcomplex > subunit g (1); Cellular respiration > oxidative phosphorylation > ATP synthase complex > membrane MF0 subcomplex > subunit ATP6 (1)

Cellular respiration > oxidative phosphorylation > ATP synthase complex > membrane MF0 subcomplex > subunit d (1):
- MCO11G914

Cellular respiration > oxidative phosphorylation > ATP synthase complex > membrane MF0 subcomplex > subunit g (1):
MCO15G590

Cellular respiration > oxidative phosphorylation > ATP synthase complex > membrane MF0 subcomplex > subunit ATP6 (1):
MCO05G460
